Path2Models BMID000000140588: Flavonoid biosynthesis
Organism: Frankia sp. (strain EAN1pec)
1 reaction and 1 gene.
The model assigns no subsystems; reactions are grouped by the KEGG pathway of their KEGG reaction, so a group may be only a fragment of its pathway. Arrows are two-way because the pipeline did not curate directions.

1. S-Adenosyl-L-methionine:caffeoyl-CoA 3-O-methyltransferase, EC 2.1.1.104
   H(+) + S-adenosyl-L-homocysteine + feruloyl-CoA ⇌ S-adenosyl-L-methionine + caffeoyl-CoA  (intracellular)
   Genes: Franean1_1915